RNA processing > pre-mRNA splicing > spliceosome assembly and disassembly > RNA helicase activities > RNA helicase (Prp16)
Digitaria exilis, MapMan bin assignment (PLAZA 5.0)

Identifier: 16.2.7.1.6
Parent bin: RNA processing > pre-mRNA splicing > spliceosome assembly and disassembly > RNA helicase activities

Genes assigned to this bin (2):
- Dexi2A01G0027770
- Dexi2B01G0026380
